Protoporphyrin-IX biosynthesis in Trifolium subterraneum

Class: Porphyrin-containing compound metabolism. Proteins placed by automatic annotation (unreviewed entries).

Sub-pathway: 5-aminolevulinate from L-glutamyl-tRNA(Glu)
Step 1 of 2: glutamyl-tRNA reductase (EC 1.2.1.70). Genes: TSUD_244640 (A0A2Z6NVR0), TSUD_84540 (A0A2Z6PK35)
  (S)-4-amino-5-oxopentanoate + tRNA(Glu) + NADP(+) = L-glutamyl-tRNA(Glu) + NADPH + H(+) [RHEA:12344]
Step 2 of 2: glutamate-1-semialdehyde 2,1-aminomutase (EC 5.4.3.8). Genes: TSUD_310600 (A0A2Z6NA17)
  (S)-4-amino-5-oxopentanoate = 5-aminolevulinate [RHEA:14265]

Sub-pathway: coproporphyrinogen-III from 5-aminolevulinate
Step 1 of 4: porphobilinogen synthase (EC 4.2.1.24). Genes: TSUD_281950 (A0A2Z6LX30)
  2 5-aminolevulinate = porphobilinogen + 2 H2O + H(+) [RHEA:24064]
Step 3 of 4: uroporphyrinogen-III synthase (EC 4.2.1.75). Genes: TSUD_304910 (A0A2Z6P581)
  hydroxymethylbilane = uroporphyrinogen III + H2O [RHEA:18965]
Step 4 of 4: uroporphyrinogen decarboxylase (EC 4.1.1.37). Genes: TSUD_100200 (A0A2Z6NR10), TSUD_133740 (A0A2Z6PQ83)
  uroporphyrinogen III + 4 H(+) = coproporphyrinogen III + 4 CO2 [RHEA:19865]

Sub-pathway: protoporphyrinogen-IX from coproporphyrinogen-III (O2 route)
Step 1 of 1: coproporphyrinogen oxidase (EC 1.3.3.3). Genes: TSUD_254950 (A0A2Z6LJG2)
  coproporphyrinogen III + O2 + 2 H(+) = protoporphyrinogen IX + 2 CO2 + 2 H2O [RHEA:18257]

Sub-pathway: protoporphyrin-IX from protoporphyrinogen-IX
Step 1 of 1: protoporphyrinogen oxidase (EC 1.3.3.4). Genes: TSUD_165860 (A0A2Z6MPM1), TSUD_165850 (A0A2Z6NAQ6), TSUD_35820 (A0A2Z6NXA0)
  protoporphyrinogen IX + 3 O2 = protoporphyrin IX + 3 H2O2 [RHEA:25576]
